methyl indole-3-acetate interconversion

Organism: Populus trichocarpa
Source: PoplarCyc Gramene table (computationally predicted pathway/genome database)

Identifier: PWY0A-6303
Synonyms: MeIAA interconversion; Methyl IAA biosynthesis; MeIAA biosynthesis
Pathway class: Auxin Biosynthesis
Linked pathways: (indol-3-yl)acetate -> IAA biosynthesis I
Evidence in the reference record: experimental
References: PMID 16169896, 18467465, 19369216

Summary (from the reference record of this pathway):
Indole-3-acetic acid (IAA) is an abundant form of the potent phytohormone auxin. It affects many aspects of plant growth and development and also participates in responses to biotic and abiotic stimuli [PMID 15749753, 18541211]. IAA can be conjugated to a number of small molecules, including sugars and amino acids and it can be modified with additional functional groups, including a methyl group. All of these additions, including methylation, can affect the biological activity and biochemical properties of this important hormone [PMID 15749753]. The biological relevance of methyl IAA (MeIAA) is still under investigation. The addition of a methyl group to IAA converts it from an acid to a nonpolar compound and should enable it to cross membranes more easily. [PMID 18467465]. Some experiments suggest that MeIAA is an inactive form of IAA [PMID 18467465]. On the other hand, several studies have shown that the exogenous application of MeIAA can cause auxin-like phenotypic changes in plants, and, in some cases, the phenotypes are even stronger than when IAA is applied directly [PMID 16169896, 17926040]. Therefore, if MeIAA is inactive, this suggests that plants must have adequate levels of MeIAA methylesterase activity to convert exogenously applied MeIAA to IAA. Endogenous MeIAA, like methyl salicylate [PMID 17916738], may be a transport form of the hormone that is moved from its site of production to a site of auxin activity and then transformed into active IAA by methylesterases [PMID 18467465]. MeIAA is difficult to detect in plants [PMID 16169896, 18467465], and this compound only accumulates at very low levels in Arabidopsis [PMID 18367217] however it has been observed in a number of plant species (catalogued in KNApSAcK). In addition, the phenotypic effects caused by changes the levels of IAMT or MES activity in plants argue that this pathway is important for normal plant growth and development [PMID 16169896, 18467465]. Additional work will be needed to clarify the biological role of MeIAA and to identify the taxonomic distribution of this pathway that can reversibly methylate an important regulator of plant growth, development, and environmental response. Please note: Neither MeIAA nor MeIAA methylesterase activity have been experimentally verified in Populus trichocarpa or Picea glauca even though both have active IAA methyltransferases [PMID 17499822, 19369216]. However, it seems likely that the back reaction occurs. Notably, Populus trichocarpa and other Picea species do have predicted proteins with high similarity to the MeIAA methylesterase from Arabidopsis.

Reactions in order:
1. S-adenosyl-L-methionine + (indol-3-yl)acetate => methyl (indol-3-yl)acetate + S-adenosyl-L-homocysteine (EC 2.1.1.278; RXN-9825)
   enzyme: indole-3-acetate carboxyl methyltransferase, encoded by JGI-753205
   follows step 2
2. methyl (indol-3-yl)acetate + H2O => (indol-3-yl)acetate + methanol (EC 3.1.1.1; RXN0A-10711)
   no enzyme is linked to this step in the database

Genes (1): JGI-753205
